UMP biosynthesis via salvage pathway in Ruegeria halocynthiae

Class: Pyrimidine metabolism. Proteins placed by automatic annotation (unreviewed entries).

Sub-pathway: UMP from uracil
Step 1 of 1: uracil phosphoribosyltransferase (EC 2.4.2.9). Genes: upp (SAMN05444358_1011304, A0A1H2UZB7)
  UMP + diphosphate = 5-phospho-alpha-D-ribose 1-diphosphate + uracil [RHEA:13017]
